Organism: Zymobacter palmae. Proteins placed by automatic annotation (unreviewed entries).

Sub-pathway: UDP-alpha-D-glucuronate from UDP-alpha-D-glucose
Step 1 of 1: UDP-glucose 6-dehydrogenase (EC 1.1.1.22). Genes: ZBT109_2021 (A0A348HGL5)
  UDP-alpha-D-glucose + 2 NAD(+) + H2O = UDP-alpha-D-glucuronate + 2 NADH + 3 H(+) [RHEA:23596]

Pathway: UDP-alpha-D-glucuronate biosynthesis (nucleotide-sugar biosynthesis) in Zymobacter palmae.
